Sulfur metabolism - Jiella pelagia
KEGG pathway jie00920
Organism: Jiella pelagia (Prokaryotes > Bacteria > Alphaproteobacteria > Jiella)
The steps and any description are KEGG's general ones. This genome's genes are matched to them by orthology.
Only part of this genome's gene assignments is listed here.
Class: Metabolism > Energy metabolism

Sulfur is an essential element for life and the metabolism of organic sulfur compounds plays an important role in the global sulfur cycle. Sulfur occurs in various oxidation states ranging from +6 in sulfate to -2 in sulfide (H2S). Sulfate reduction can occur in both an energy consuming assimilatory pathway and an energy producing dissimilatory pathway. The assimilatory pathway, which is found in a wide range of organisms, produces reduced sulfur compounds for the biosynthesis of S-containing amino acids and does not lead to direct excretion of sulfide. In the dissimilatory pathway, which is restricted to obligatory anaerobic bacterial and archaeal lineages, sulfate (or sulfur) is the terminal electron acceptor of the respiratory chain producing large quantities of inorganic sulfide. Both pathways start from the activation of sulfate by reaction with ATP to form adenylyl sulfate (APS). In the assimilatory pathway APS is converted to 3'-phosphoadenylyl sulfate (PAPS) and then reduced to sulfite, and sulfite is further reduced to sulfide by the assimilatory sulfite reductase. In the dissimilatory pathway APS is directly reduced to sulfite, and sulfite is further reduced to sulfide by the dissimilatory sulfite reductase. The capacity for oxidation of sulfur is quite widespread among bacteria and archaea, comprising phototrophs and chemolithoautotrophs. The SOX (sulfur-oxidation) system is a well-known sulfur oxidation pathway and is found in both photosynthetic and non-photosynthetic sulfur-oxidizing bacteria. Green sulfur bacteria and purple sulfur bacteria carry out anoxygenic photosynthesis with reduced sulfur compounds such as sulfide and elemental sulfur, as well as thiosulfate (in some species with the SOX system), as the electron donor for photoautotrophic growth. In some chemolithoautotrophic sulfur oxidizers (such as Thiobacillus denitrificans), it has been suggested that dissimilatory sulfur reduction enzymes operate in the reverse direction, forming a sulfur oxidation pathway from sulfite to APS and then to sulfate.

Cysteine biosynthesis, serine => cysteine (module M00021, complete in this genome):
1) L-Serine => O-Acetyl-L-serine. L-Serine + Acetyl-CoA <=> O-Acetyl-L-serine + CoA (R00586, EC 2.3.1.30). Catalysed by serine O-acetyltransferase: cysE (OH818_17040).
2) O-Acetyl-L-serine + Hydrogen sulfide => L-Cysteine. O-Acetyl-L-serine + Hydrogen sulfide <=> L-Cysteine + Acetate (R00897, EC 2.5.1.47). Catalysed by cysteine synthase: OH818_09625.

Further reactions:
  Sulfate <=> Adenylyl sulfate. ATP + Sulfate <=> Diphosphate + Adenylyl sulfate (R00529, EC 2.7.7.4). Catalysed by sulfate adenylyltransferase subunit 1: cysN (OH818_15230); sulfate adenylyltransferase subunit 2: cysD (OH818_08455).
  Thiosulfate => Sulfate. Thiosulfate + 5 H2O + 8 Ferricytochrome c <=> 2 Sulfate + 8 Ferrocytochrome c + 10 H+ (R10151). Catalysed by L-cysteine S-thiosulfotransferase: soxA (OH818_03510); L-cysteine S-thiosulfotransferase: soxX (OH818_03525); S-sulfosulfanyl-L-cysteine sulfohydrolase: soxB (OH818_03505); sulfane dehydrogenase subunit SoxC: soxC (OH818_03500); sulfur-oxidizing protein SoxY: soxY (OH818_03520); sulfur-oxidizing protein SoxZ: soxZ (OH818_03515).
  3'-Phosphoadenylyl sulfate => Adenylyl sulfate. 3'-Phosphoadenylyl sulfate + H2O <=> Adenylyl sulfate + Orthophosphate (R00508, EC 3.1.3.7). Catalysed by 3'(2'), 5'-bisphosphate nucleotidase: cysQ (OH818_15210).
  O-Succinyl-L-homoserine + Hydrogen sulfide => Succinate + L-Homocysteine. O-Succinyl-L-homoserine + Hydrogen sulfide <=> L-Homocysteine + Succinate (R01288, EC 2.5.1.-). Catalysed by O-succinylhomoserine sulfhydrylase: OH818_27765.
  Thiosulfate => Sulfite. Thiosulfate + Cyanide ion <=> Sulfite + Thiocyanate (R01931, EC 2.8.1.1). Catalysed by thiosulfate/3-mercaptopyruvate sulfurtransferase: sseA (OH818_09640).

Modules complete in this genome:
  Cysteine biosynthesis, serine => cysteine (M00021)
  Sulfur oxidation, SOX system, thiosulfate => sulfate (M00595)
